autosomal recessive congenital ichthyosis 6
Mus musculus, Rat Genome Database disease ontology annotations

An autosomal recessive congenital ichthyosis characterized by generalized ichthyosis, hyperkeratosis, parakeratosis and moderate acanthosis that has material basis in homozygous or compound heterozygous mutation in the NIPAL4 gene on chromosome 5q33.

Identifier: DOID:0060715
Synonyms: ARCI6; autosomal recessive congenital ichthyosis, NIPAL4-related; ichthyosis, NIPAL4-related; NIPAL4-RELATED CONDITION; NIPAL4-RELATED DISORDERS
Parent terms: is a autosomal recessive congenital ichthyosis
Evidence codes: ISO sequence orthology

Genes annotated directly (1):
- Nipal4 (NIPA-like domain containing 4): ISO from OMIM; ISO from ClinVar PMID:15317751
